Organism: Arabidopsis thaliana
Source: MapMan bin assignment (Mercator4 X4, Ensembl Plants 39)

Genes assigned to this bin (10):
COB, COBL1, COBL10, COBL11, COBL2, COBL5, COBL6, COBL8, IRX6, SHV2

MapMan bin: Cell wall > cellulose > synthesis > cellulose microfibrils and hemicellulose interaction > COB-type protein
Identifier: 21.1.1.2.2
Parent bin: Cell wall > cellulose > synthesis > cellulose microfibrils and hemicellulose interaction
